D-erythroascorbate biosynthesis in Talaromyces pinophilus

Class: Cofactor biosynthesis. Proteins placed by automatic annotation (unreviewed entries).

Sub-pathway: dehydro-D-arabinono-1,4-lactone from D-arabinose
Step 2 of 2: D-arabinono-1,4-lactone oxidase (EC 1.1.3.37). Genes: TCE0_017r03756 (A0A6V8H360)
  D-arabinono-1,4-lactone + O2 = dehydro-D-arabinono-1,4-lactone + H2O2 + H(+) [RHEA:23756]
